Pathway: Phagosome - Harpia harpyja (harpy eagle)
KEGG pathway hhar04145
Organism: Harpia harpyja (harpy eagle) (Eukaryotes > Animals > Birds > Accipitriformes)
Projected from a reference pathway through KEGG orthologs, so not all of it need apply to this organism.
Only part of this genome's gene assignments is listed here.
Class: Cellular Processes > Transport and catabolism

Interactions and regulation (reference wiring, genes placed by orthology):
* Key: -> activation, -| inhibition, => induced expression, =| repressed expression, --- binding, -+- dissociation, ..> indirect effect, -/- lost interaction, ... state change.
* the complex of EEA1 + RAB5A/RAB5B/RAB5C --- PIK3C3
* the complex of DYNC1H1 group (DYNC1H1, DYNC2H1, DYNC1I2, DYNC1I1) + RAB7A/RAB7B + RILP --- the complex of 128143341 [TUBA] + TUBB group (TUBB, TUBB1, TUBB6, TUBB3, TUBB4B, 128138735 [TUBB], 128138742 [TUBB])
* 128143341 [TUBA] --- TUBB group

Genes:
* PIK3C3 (128136530): phosphatidylinositol 3-kinase [K00914; EC 2.7.1.137]
* PIKFYVE (128143723): 1-phosphatidylinositol-3-phosphate 5-kinase [K00921; EC 2.7.1.150]
* PIK3CD (128144595): phosphatidylinositol-4,5-bisphosphate 3-kinase catalytic subunit alpha/beta/delta [K00922; EC 2.7.1.153]
* PIK3CB (128148977): phosphatidylinositol-4,5-bisphosphate 3-kinase catalytic subunit alpha/beta/delta [K00922; EC 2.7.1.153]
* PIK3CA (128149675): phosphatidylinositol-4,5-bisphosphate 3-kinase catalytic subunit alpha/beta/delta [K00922; EC 2.7.1.153]
* ALPL (128144518): (RefSeq) alkaline phosphatase, tissue-nonspecific isozyme [K01077; EC 3.1.3.1]
* 128148796: intestinal-type alkaline phosphatase-like [K01077; EC 3.1.3.1]
* 128148797: intestinal-type alkaline phosphatase-like [K01077; EC 3.1.3.1]
* 128148056: cathepsin G-like [K01319; EC 3.4.21.20]
* CTSB (128151720): (RefSeq) cathepsin B [K01363; EC 3.4.22.1]
* CTSL (128137400): (RefSeq) procathepsin L [K01365; EC 3.4.22.15]
* 128147855: procathepsin L-like isoform X1 [K01365; EC 3.4.22.15]
* 128146011: cathepsin S-like isoform X1 [K01368; EC 3.4.22.27]
* 128146013: cathepsin S-like [K01368; EC 3.4.22.27]
* CTSK (128146012): (RefSeq) cathepsin K isoform X1 [K01371; EC 3.4.22.38]
* CTSD (128152972): (RefSeq) LOW QUALITY PROTEIN: cathepsin D [K01379; EC 3.4.23.5]
* MMP9 (128139795): (RefSeq) matrix metalloproteinase-9 [K01403; EC 3.4.24.35]
* DNM3 (128147758): dynamin 1/3 [K01528; EC 3.6.5.5]
* DNM1 (128154145): dynamin 1/3 [K01528; EC 3.6.5.5]
* ATP6V1H (128141959): V-type H+-transporting ATPase subunit H [K02144]
* ATP6V1A (128144740): V-type H+-transporting ATPase subunit A [K02145; EC 7.1.2.2]
* 128145565: V-type H+-transporting ATPase subunit A [K02145; EC 7.1.2.2]
* ATP6V0D2 (128142311): V-type H+-transporting ATPase subunit d [K02146]
* ATP6V0D1 (128146568): V-type H+-transporting ATPase subunit d [K02146]
* ATP6V1B2 (128150105): V-type H+-transporting ATPase subunit B [K02147]
* ATP6V1B1 (128152731): V-type H+-transporting ATPase subunit B [K02147]
* ATP6V1C1 (128141850): V-type H+-transporting ATPase subunit C [K02148]
* ATP6V1C2 (128151820): V-type H+-transporting ATPase subunit C [K02148]
* ATP6V1D (128139679): V-type H+-transporting ATPase subunit D [K02149]
* ATP6V1E1 (128143272): V-type H+-transporting ATPase subunit E [K02150]
* ATP6V1G3 (128148529): V-type H+-transporting ATPase subunit G [K02152]
* ATP6V1G1 (128154286): V-type H+-transporting ATPase subunit G [K02152]
* 128147060: V-type H+-transporting ATPase subunit e [K02153]
* ATP6V0E1 (128155063): V-type H+-transporting ATPase subunit e [K02153]
* ATP6V0A1 (128140984): V-type H+-transporting ATPase subunit a [K02154]
* ATP6V0A4 (128143464): V-type H+-transporting ATPase subunit a [K02154]
* ATP6V0A2 (128146409): V-type H+-transporting ATPase subunit a [K02154]
* TCIRG1 (128153086): V-type H+-transporting ATPase subunit a [K02154]
* ATP6V0C (128134675): V-type H+-transporting ATPase 16kDa proteolipid subunit [K02155]
* PIK3R1 (128136363): phosphoinositide-3-kinase regulatory subunit alpha/beta/delta [K02649]
* PIK3R2 (128147959): phosphoinositide-3-kinase regulatory subunit alpha/beta/delta [K02649]
* PIK3R3 (128147966): phosphoinositide-3-kinase regulatory subunit alpha/beta/delta [K02649]
* ATP6V0B (128148188): V-type H+-transporting ATPase 21kDa proteolipid subunit [K03661]
* ATP6AP1 (128143488): V-type H+-transporting ATPase S1 subunit [K03662]
* C3 (128146941): (RefSeq) complement C3 [K03990]
* SFTPD (128146749): mannose-binding lectin [K03991]
* CR1 (128154251): complement component (3b/4b) receptor 1 [K04011]
* 128154669: complement component (3b/4b) receptor 1 [K04011]
* 128154891: toll-like receptor 2 [K04391]
* RAC1 (128134881): Ras-related C3 botulinum toxin substrate 1 [K04392]
* DCTN1 (128139035): dynactin 1 [K04648]
* THBS4 (128137477): thrombospondin 2/3/4/5 [K04659]
* THBS3 (128146060): thrombospondin 2/3/4/5 [K04659]
* COMP (128148465): thrombospondin 2/3/4/5 [K04659]
* THBS2 (128150141): thrombospondin 2/3/4/5 [K04659]
* CFTR (128143581): cystic fibrosis transmembrane conductance regulator [K05031; EC 5.6.1.6]
* 128138777: toll-like receptor 1 [K05398]
* TAP1 (128135843): ATP-binding cassette, subfamily B (MDR/TAP), member 2 [K05653; EC 7.4.2.14]
* TAP2 (128135842): ATP-binding cassette, subfamily B (MDR/TAP), member 3 [K05654; EC 7.4.2.14]
* ACTB (128134735): actin beta/gamma 1 [K05692]
* ACTG1 (128150980): actin beta/gamma 1 [K05692]
* 128151171: actin beta/gamma 1 [K05692]
* ITGB1 (128150066): integrin beta 1 [K05719]
* SYK (128137249): spleen tyrosine kinase [K05855; EC 2.7.10.2]
* CD36 (128143263): CD36 antigen [K06259]
* ITGB2 (128144355): integrin beta 2 [K06464]
* ITGA2 (128137794): integrin alpha 2 [K06481]
* ITGAV (128144562): integrin alpha V [K06487]
* ITGB3 (128140800): integrin beta 3 [K06493]
* CD63 (128152126): CD63 antigen [K06497]
* LAMP1 (128135166): lysosomal-associated membrane protein 1/2 [K06528]
* LAMP2 (128153665): lysosomal-associated membrane protein 1/2 [K06528]
* 128149010: macrophage mannose receptor 1-like isoform X1 [K06560]
* 128147539: C-type lectin domain family 4 member L/M [K06563]
* ITGB5 (128144111): integrin beta 5 [K06588]
* 128135845: class I histocompatibility antigen, F10 alpha chain-like [K06751]
* 128135847: class I histocompatibility antigen, F10 alpha chain-like isoform X1 [K06751]
* 128135848: class I histocompatibility antigen, F10 alpha chain-like isoform X1 [K06751]
* 128135849: class I histocompatibility antigen, F10 alpha chain-like [K06751]
* 128135850: class I histocompatibility antigen, F10 alpha chain-like isoform X1 [K06751]
* 128135852: class I histocompatibility antigen, F10 alpha chain-like isoform X1 [K06751]
* 128135887: class II histocompatibility antigen, B-L beta chain-like [K06752]
* 128135889: class II histocompatibility antigen, B-L beta chain-like [K06752]
* SEC61G (128145426): protein transport protein SEC61 subunit gamma and related proteins [K07342]
* 128143341: tubulin alpha-3 chain-like [K07374]
* TUBB (128135838): tubulin beta [K07375]
* 128138735: tubulin beta [K07375]
* 128138742: tubulin beta [K07375]
* TUBB1 (128141571): tubulin beta [K07375]
* TUBB6 (128142271): tubulin beta [K07375]
* TUBB3 (128146173): tubulin beta [K07375]
* TUBB4B (128154504): tubulin beta [K07375]
* RAC2 (128143203): Ras-related C3 botulinum toxin substrate 2 [K07860]
* RAB27A (128150687): Ras-related protein Rab-27A [K07885]
* RAB27B (128136988): Ras-related protein Rab-27B [K07886]
* RAB5A (128146767): Ras-related protein Rab-5A [K07887]
* RAB5B (128152129): Ras-related protein Rab-5B [K07888]
* RAB5C (128141016): Ras-related protein Rab-5C [K07889]
* RAB7A (128136946): Ras-related protein Rab-7A [K07897; EC 3.6.5.2]
* RAB7B (128154659): Ras-related protein Rab-7B [K07898]
* 128145378: cytochrome b-245, alpha polypeptide [K08009]
* NCF2 (128147693): neutrophil cytosolic factor 2 [K08010]
* NCF1 (128148680): neutrophil cytosolic factor 1 [K08011]
* NCF4 (128143337): neutrophil cytosolic factor 4 [K08012]
* CANX (128155083): calnexin [K08054]
* CALR (128146995): calreticulin [K08057]
* CALR3 (128147817): calreticulin [K08057]
* PIK3R4 (128144061): phosphoinositide-3-kinase, regulatory subunit 4 [K08333; EC 2.7.11.1]
* BECN1 (128141031): beclin [K08334]
* ATG12 (128137898): ubiquitin-like protein ATG12 [K08336]
* ATG7 (128136515): ubiquitin-like modifier-activating enzyme ATG7 [K08337]
* ATG5 (128139266): autophagy-related protein 5 [K08339]
* GABARAP (128135962): GABA(A) receptor-associated protein [K08341]
* GABARAPL1 (128143157): GABA(A) receptor-associated protein [K08341]
* GABARAPL2 (128145753): GABA(A) receptor-associated protein [K08341]
* ATG4D (128147525): (RefSeq) LOW QUALITY PROTEIN: cysteine protease ATG4D [K08342; EC 3.4.22.-]
* ATG4C (128147814): (RefSeq) cysteine protease ATG4C [K08342; EC 3.4.22.-]
* ATG4B (128149246): (RefSeq) cysteine protease ATG4B isoform X1 [K08342; EC 3.4.22.-]
* ATG4A (128153628): (RefSeq) cysteine protease ATG4A [K08342; EC 3.4.22.-]
* ATG3 (128144895): ubiquitin-like-conjugating enzyme ATG3 [K08343]
* STX7 (128140510): syntaxin 7 [K08488]
* STX18 (128138858): syntaxin 18 [K08492]
* SNAP23 (128139597): synaptosomal-associated protein 23 [K08508]
* VAMP7 (128153821): vesicle-associated membrane protein 7 [K08515]
* SEC22B (128148259): vesicle transport protein SEC22 [K08517]
* SEC61B (128142079): protein transport protein SEC61 subunit beta [K09481]
* 128147260: pulmonary surfactant-associated protein A-like isoform X1 [K10067]
* M6PR (128143139): cation-dependent mannose-6-phosphate receptor [K10089]
* 128154632: ficolin-2-like isoform X1 [K10104]
* 128137044: toll-like receptor 2 type-1 [K10159]
* 128137061: toll-like receptor 2 type-2 [K10159]
* TLR4 (128154656): toll-like receptor 4 [K10160]
* 128138776: toll-like receptor 6 [K10169]
* DYNC1H1 (128139973): dynein cytoplasmic 1 heavy chain [K10413]
* DYNC2H1 (128153301): dynein cytoplasmic 2 heavy chain [K10414]
* DYNC1I2 (128143915): dynein cytoplasmic 1 intermediate chain [K10415]
* DYNC1I1 (128148245): dynein cytoplasmic 1 intermediate chain [K10415]
* DYNC2LI1 (128150282): dynein cytoplasmic 2 light intermediate chain [K10417]
* DYNLL2 (128149007): dynein light chain 2, cytoplasmic isoform X1 [K10418]
* DYNLRB1 (128143254): dynein light chain roadblock-type [K10419]
* DYNLRB2 (128145998): dynein light chain roadblock-type [K10419]
* DYNLT1 (128140580): dynein light chain Tctex-type 1/3 [K10420]
* DYNLT3 (128145088): dynein light chain Tctex-type 1/3 [K10420]
* 128136287: dynactin 3 [K10425]
* DCTN3 (128137369): dynactin 3 [K10425]
* DCTN4 (128134456): dynactin 4 [K10426]
* DCTN5 (128134634): dynactin 5 [K10427]
* DCTN6 (128153562): dynactin 6 [K10428]
* MAP1LC3B (128146079): microtubule-associated protein 1 light chain [K10435]
* 128147095: microtubule-associated protein 1 light chain [K10435]
* MAP1LC3C (128150114): microtubule-associated protein 1 light chain [K10435]
* SEC61A1 (128137014): protein transport protein SEC61 subunit alpha [K10956]
* SEC61A2 (128142645): protein transport protein SEC61 subunit alpha [K10956]
* ANPEP (128151333): (RefSeq) aminopeptidase N [K11140; EC 3.4.11.2]
* HGS (128151409): hepatocyte growth factor-regulated tyrosine kinase substrate [K12182]
* EEA1 (128135381): early endosome antigen 1 [K12478]
* NOS1 (128146202): nitric-oxide synthase, brain [K13240; EC 1.14.13.39]
* 128149287: vesicle-associated membrane protein 2 [K13504]
* VAMP3 (128144481): vesicle-associated membrane protein 3 [K13505]
* STX12 (128152465): syntaxin 12/13 [K13813]
* RILP (128148758): Rab-interacting lysosomal protein [K13883]
* MARCO (128144472): macrophage receptor with collagenous structure [K13884]
* SCARB1 (128145967): scavenger receptor class B, member 1 [K13885]
* 128154765: lysozyme C [K13915; EC 3.2.1.17]
* ACTR1A (128147552): centractin [K16575]
* ACTR10 (128140094): actin-related protein 10 [K16576]
* THBS1 (128139690): thrombospondin 1 [K16857]
* ATG16L1 (128149503): autophagy-related protein 16-1 [K17890]
* RUBCN (128148993): run domain Beclin-1 interacting and cysteine-rich containing protein [K19330]
* RABGEF1 (128148883): Rab5 GDP/GTP exchange factor [K20131]
* OSBPL2 (128141369): oxysterol-binding protein-related protein 1/2 [K20174]
* OSBPL1A (128141955): oxysterol-binding protein-related protein 1/2 [K20174]
* VPS11 (128140300): vacuolar protein sorting-associated protein 11 [K20179]
* VPS16 (128139091): vacuolar protein sorting-associated protein 16 [K20180]
* VPS18 (128139554): vacuolar protein sorting-associated protein 18 [K20181]
* VPS33A (128146485): vacuolar protein sorting-associated protein 33A [K20182]
* VPS39 (128139592): Vam6/Vps39-like protein vacuolar protein sorting-associated protein 39 [K20183]
* VPS41 (128145674): vacuolar protein sorting-associated protein 41 [K20184]
* MON1B (128135956): vacuolar fusion protein MON1 [K20195]
* MON1A (128137426): vacuolar fusion protein MON1 [K20195]
* UVRAG (128153284): UV radiation resistance-associated gene protein [K21249]
* CYBB (128145084): NADPH oxidase 2 [K21421; EC 1.-.-.-]
* HVCN1 (128145921): voltage-gated hydrogen channel 1 [K22644]
* DNM2 (128146873): dynamin 2 [K23484; EC 3.6.5.5]
* 128155089: T-cell immunoglobulin and mucin domain-containing protein 4 [K26936]
* CCZ1 (128134654): vacuolar fusion protein CCZ1, animal type [K27045]
* GAPVD1 (128154802): GTPase-activating protein and VPS9 domain-containing protein 1 [K27566]
